UMP biosynthesis via de novo pathway in Pseudoclavibacter endophyticus

Class: Pyrimidine metabolism. Proteins placed by automatic annotation (unreviewed entries).

Sub-pathway: (S)-dihydroorotate from bicarbonate
Step 1 of 3: carbamoyl-phosphate synthase (glutamine-hydrolyzing) (EC 6.3.5.5); glutaminase (EC 3.5.1.2). Genes: carA (F8O04_07765, A0A6H9WV65)
  hydrogencarbonate + L-glutamine + 2 ATP + H2O = carbamoyl phosphate + L-glutamate + 2 ADP + phosphate + 2 H(+) [RHEA:18633]
  L-glutamine + H2O = L-glutamate + NH4(+) [RHEA:15889]
Step 1 of 3: carbamoyl-phosphate synthase (glutamine-hydrolyzing) (EC 6.3.5.5); carbamoyl-phosphate synthase (ammonia) (EC 6.3.4.16). Genes: carB (F8O04_07770, A0A6H9WQX0)
  hydrogencarbonate + L-glutamine + 2 ATP + H2O = carbamoyl phosphate + L-glutamate + 2 ADP + phosphate + 2 H(+) [RHEA:18633]
  hydrogencarbonate + NH4(+) + 2 ATP = carbamoyl phosphate + 2 ADP + phosphate + 2 H(+) [RHEA:18029]
Step 2 of 3: aspartate carbamoyltransferase (EC 2.1.3.2). Genes: pyrB (F8O04_07750, A0A6H9WT23)
  carbamoyl phosphate + L-aspartate = N-carbamoyl-L-aspartate + phosphate + H(+) [RHEA:20013]
Step 3 of 3: dihydroorotase (EC 3.5.2.3). Genes: pyrC (F8O04_07755, A0A6H9WPN5)
  (S)-dihydroorotate + H2O = N-carbamoyl-L-aspartate + H(+) [RHEA:24296]

Sub-pathway: orotate from (S)-dihydroorotate (quinone route)
Step 1 of 1: dihydroorotate dehydrogenase (quinone) (EC 1.3.5.2). Genes: pyrD (F8O04_08600, A0A6H9WQ26)
  (S)-dihydroorotate + a quinone = orotate + a quinol [RHEA:30187]

Sub-pathway: UMP from orotate
Step 1 of 2: orotate phosphoribosyltransferase (EC 2.4.2.10). Genes: pyrE (F8O04_01785, A0A6H9WMR4)
  orotidine 5'-phosphate + diphosphate = orotate + 5-phospho-alpha-D-ribose 1-diphosphate [RHEA:10380]
Step 2 of 2: orotidine-5'-phosphate decarboxylase (EC 4.1.1.23). Genes: pyrF (F8O04_07775, A0A6H9WV86)
  orotidine 5'-phosphate + H(+) = UMP + CO2 [RHEA:11596]
